L-isoleucine biosynthesis in Haloferax litoreum

Class: Amino-acid biosynthesis. Proteins placed by automatic annotation (unreviewed entries).

Sub-pathway: L-isoleucine from 2-oxobutanoate
Step 1 of 4: acetolactate synthase (EC 2.2.1.6). Genes: ilvB (GJR96_12830, A0A6A8GJ86)
  2 pyruvate + H(+) = (2S)-2-acetolactate + CO2 [RHEA:25249]
Step 2 of 4: ketol-acid reductoisomerase (NADP(+)) (EC 1.1.1.86); ketol-acid reductoisomerase [NAD(P)(+)] (EC 1.1.1.383); ketol-acid reductoisomerase (NAD(+)) (EC 1.1.1.382). Genes: ilvC (GJR96_12840, A0A6A8GI18)
  (2R)-2,3-dihydroxy-3-methylbutanoate + NADP(+) = (2S)-2-acetolactate + NADPH + H(+) [RHEA:22068]
  (2R,3R)-2,3-dihydroxy-3-methylpentanoate + NADP(+) = (S)-2-ethyl-2-hydroxy-3-oxobutanoate + NADPH + H(+) [RHEA:13493]
  (2R)-2,3-dihydroxy-3-methylbutanoate + NAD(+) = (2S)-2-acetolactate + NADH + H(+) [RHEA:30627]
Step 3 of 4: dihydroxy-acid dehydratase (EC 4.2.1.9). Genes: ilvD (GJR96_10125, A0A6A8GHL5)
  (2R,3R)-2,3-dihydroxy-3-methylpentanoate = (S)-3-methyl-2-oxopentanoate + H2O [RHEA:27694]
  (2R)-2,3-dihydroxy-3-methylbutanoate = 3-methyl-2-oxobutanoate + H2O [RHEA:24809]
Step 4 of 4: branched-chain-amino-acid transaminase (EC 2.6.1.42). Genes: ilvE (GJR96_03710, A0A6A8GD19)
  L-isoleucine + 2-oxoglutarate = (S)-3-methyl-2-oxopentanoate + L-glutamate [RHEA:24801]
  L-valine + 2-oxoglutarate = 3-methyl-2-oxobutanoate + L-glutamate [RHEA:24813]
  L-leucine + 2-oxoglutarate = 4-methyl-2-oxopentanoate + L-glutamate [RHEA:18321]

Not placed at a step:
Other members. Genes: GJR96_03130 (A0A6A8GEM6), ilvN (GJR96_12835, A0A6A8GK52)
